A KEGG organism pathway
Organism: Corynebacterium hesseae (Prokaryotes > Bacteria > Actinomycetota > Corynebacterium)
Derived from the reference map by orthology, which does not show that the pathway is active here.
Only part of this genome's gene assignments is listed here.

Reactions
- D-Glucose 1-phosphate => dTDP-glucose. dTTP + D-Glucose 1-phosphate <=> Diphosphate + dTDP-glucose (R02328, EC 2.7.7.24). Catalysed by glucose-1-phosphate thymidylyltransferase: rfbA (R3O64_01260).
- dTDP-glucose => dTDP-4-oxo-6-deoxy-D-glucose. dTDP-glucose <=> dTDP-4-oxo-6-deoxy-D-glucose + H2O (R06513, EC 4.2.1.46). Catalysed by dTDP-glucose 4,6-dehydratase: rfbB (R3O64_01275).

The pathway described above: Acarbose and validamycin biosynthesis - Corynebacterium hesseae
KEGG pathway ches00525
Class: Metabolism > Biosynthesis of other secondary metabolites
